A KEGG organism pathway
Organism: Kosakonia oryzae (Prokaryotes > Bacteria > Enterobacteria > Kosakonia)
Genes are placed on KEGG's reference pathway by orthology. The organism may not use every step.

[Reactions]
* L-Tyrosine <=> 3-(4-Hydroxyphenyl)pyruvate. L-Tyrosine + 2-Oxoglutarate <=> 3-(4-Hydroxyphenyl)pyruvate + L-Glutamate (R00734, EC 2.6.1.1, 2.6.1.57, 2.6.1.9). Catalysed by aspartate aminotransferase: AWR26_16345; histidinol-phosphate aminotransferase: hisC (AWR26_09115); aromatic-amino-acid transaminase: AWR26_03045, tyrB (AWR26_23660).
* 2,4-Dihydroxyhept-2-enedioate => Succinate semialdehyde. Succinate semialdehyde + Pyruvate <=> 2,4-Dihydroxyhept-2-enedioate (R01647, EC 4.1.2.52). Catalysed by 4-hydroxy-2-oxoheptanedioate aldolase: AWR26_22120.
* Succinate semialdehyde => Succinate. Succinate semialdehyde + NAD+ + H2O <=> Succinate + NADH + H+ (R00713, EC 1.2.1.16). Catalysed by succinate-semialdehyde dehydrogenase / glutarate-semialdehyde dehydrogenase: AWR26_02440, AWR26_15320, AWR26_21665.
* Succinate semialdehyde => Succinate. Succinate semialdehyde + NADP+ + H2O <=> Succinate + NADPH + H+ (R00714, EC 1.2.1.16, 1.2.1.79). Catalysed by succinate-semialdehyde dehydrogenase / glutarate-semialdehyde dehydrogenase: AWR26_02440, AWR26_15320, AWR26_21665.
* (R)-3-(4-Hydroxyphenyl)lactate <=> 3-(4-Hydroxyphenyl)pyruvate. (R)-3-(4-Hydroxyphenyl)lactate + NAD+ <=> 3-(4-Hydroxyphenyl)pyruvate + NADH + H+ (R03337, EC 1.1.1.237). Catalysed by hydroxycarboxylate dehydrogenase B: AWR26_07420.
* (R)-3-(4-Hydroxyphenyl)lactate <=> 3-(4-Hydroxyphenyl)pyruvate. (R)-3-(4-Hydroxyphenyl)lactate + NADP+ <=> 3-(4-Hydroxyphenyl)pyruvate + NADPH + H+ (R03339, EC 1.1.1.237). Catalysed by hydroxycarboxylate dehydrogenase B: AWR26_07420.
* 3,4-Dihydroxyphenylethyleneglycol <=> 3,4-Dihydroxymandelaldehyde. 3,4-Dihydroxyphenylethyleneglycol + NAD+ <=> 3,4-Dihydroxymandelaldehyde + NADH + H+ (R04880, EC 1.1.1.1). Catalysed by S-(hydroxymethyl)glutathione dehydrogenase / alcohol dehydrogenase: AWR26_12230; acetaldehyde dehydrogenase / alcohol dehydrogenase: adhE (AWR26_11705); alcohol dehydrogenase, propanol-preferring: adhP (AWR26_11015), adhP (AWR26_12845); alcohol dehydrogenase: fucO (AWR26_25900).

[Compounds on the reference map, across all species]
Pyruvate; Succinate; L-Tyrosine; Fumarate; Phenol; Acetoacetate; Succinate semialdehyde; 3,4-Dihydroxy-L-phenylalanine; Tyramine; Hydroquinone; Homogentisate; L-Noradrenaline; 2,5-Dihydroxybenzoate; 4-Hydroxyphenylacetate; L-Adrenaline; 4-Coumarate; Dopaquinone; 4-Maleylacetoacetate; 3,5-Diiodo-L-tyrosine; 4-Fumarylacetoacetate; 3,4-Dihydroxyphenylacetate; 3-(4-Hydroxyphenyl)pyruvate; Maleic acid; L-Dopachrome; Thyroxine; Rosmarinate; Maleylpyruvate; N-Methyltyramine; Triiodothyronine; 3-Fumarylpyruvate; 3-Iodo-L-tyrosine; 2-Oxohept-3-enedioate; 4-Chlorophenylacetate; Dopamine; 4-Hydroxyphenylacetaldehyde; (R)-3-(4-Hydroxyphenyl)lactate; 3,4-Dihydroxyphenylacetaldehyde; 3-(3,4-Dihydroxyphenyl)pyruvate; 5-Carboxy-2-oxohept-3-enedioate; 5,6-Dihydroxyindole-2-carboxylate; 5-Carboxymethyl-2-hydroxymuconate; 3-Amino-3-(4-hydroxyphenyl)propanoate; 2-Hydroxy-5-carboxymethylmuconate semialdehyde; 4-(L-Alanin-3-yl)-2-hydroxy-cis,cis-muconate 6-semialdehyde; 5-(L-Alanin-3-yl)-2-hydroxy-cis,cis-muconate 6-semialdehyde; 4-Hydroxyphenylacetyl-CoA; 2-Hydroxy-3-(4-hydroxyphenyl)propenoate; 3,4-Dihydroxyphenylethyleneglycol; 3,4-Dihydroxymandelaldehyde; 5,6-Dihydroxyindole; Indole-5,6-quinone; 3,4-Dihydroxymandelate; 3-Methoxy-4-hydroxyphenylacetaldehyde; Homovanillate; 3-Methoxy-4-hydroxyphenylglycolaldehyde; 3-Methoxy-4-hydroxymandelate; Gentisate aldehyde; 3-Methoxytyramine; L-Metanephrine; L-Normetanephrine; 3-Hydroxyphenylacetate; 3-Methoxy-4-hydroxyphenylethyleneglycol; 4-Hydroxyphenylacetylglutamic acid; p-Hydroxyphenylacetylglycine; 2-Hydroxyhepta-2,4-dienedioate; 2-Carboxy-2,3-dihydro-5,6-dihydroxyindole; 4-Hydroxyphenylethanol; Salidroside; Stizolobate; Stizolobinate; Hordenine; 2,4-Dihydroxyhept-2-enedioate; 3,4-Dihydroxyphenylpropanoate; Cysteinyldopa; Phaeomelanin; Eumelanin; 5,6-Indolequinone-2-carboxylic acid; (R)-3-(3,4-Dihydroxyphenyl)lactate

The pathway described above: Tyrosine metabolism - Kosakonia oryzae
KEGG pathway kor00350
Class: Metabolism > Amino acid metabolism

[Related pathways]
* Citrate cycle (TCA cycle); Phenylalanine metabolism; Phenylalanine, tyrosine and tryptophan biosynthesis; Pyruvate metabolism; Butanoate metabolism
